Glycosphingolipid biosynthesis - ganglio series - Drosophila simulans
KEGG pathway dsi00604
Organism: Drosophila simulans (Eukaryotes > Animals > Insects > Diptera)
Projected from a reference pathway through KEGG orthologs, so not all of it need apply to this organism.
Class: Metabolism > Glycan biosynthesis and metabolism

Reactions
- GM1 => GM2. GM1 + H2O <=> GM2 + D-Galactose (R06010, EC 3.2.1.23). Catalysed by beta-galactosidase: Dsim_GD18795 (Dsimw501_GD18795), Dsim_GD22613 (Dsimw501_GD22613).
- GM2 => GM3. GM2 + H2O <=> GM3 + N-Acetyl-D-galactosamine (R06004, EC 3.2.1.52). Catalysed by hexosaminidase: Dsim_GD16914 (Dsimw501_GD16914), Dsim_GD13835 (Dsimw501_GD13835).

Other genes on the map
- Dsim_GD14665 (Dsimw501_GD14665): uncharacterized protein [K03372; EC 2.3.1.-]
